Exopolysaccharide biosynthesis - Weissella viridescens
KEGG pathway wvr00543
Organism: Weissella viridescens (Prokaryotes > Bacteria > Bacilli > Weissella)
Genes are placed on KEGG's reference pathway by orthology. The organism may not use every step.
Class: Metabolism > Glycan biosynthesis and metabolism

## Genes
- IE337_04685: glycosyltransferase [K11936; EC 2.4.1.-]
